Arginine and proline metabolism in Sphingomonas sp. MM-1
Subsystem of Path2Models BMID000000142164, a genome-scale metabolic model of Sphingomonas sp. MM-1. It holds 41 reactions and 33 genes.
The model assigns no subsystems; reactions are grouped by the KEGG pathway of their KEGG reaction, so a group may be only a fragment of its pathway. Arrows are two-way because the pipeline did not curate directions.

1. Urea amidohydrolase, EC 3.5.1.5
   2 H(+) + urea + H2O <-> CO(2) + 2 NH4(+)  (intracellular)
   Genes: G432_07345 or G432_07350 or G432_07355

2. L-arginine carboxy-lyase (agmatine-forming), EC 4.1.1.19
   H(+) + L-argininium(1+) <-> CO(2) + agmatinium(2+)  (intracellular)
   Genes: G432_02430

3. Agmatine iminohydrolase, EC 3.5.3.12
   H2O + agmatinium(2+) <-> N-carbamoylputrescinium(1+) + NH4(+)  (intracellular)
   Genes: G432_04130

4. N-Carbamoylputrescine amidohydrolase, EC 3.5.1.53
   2 H(+) + N-carbamoylputrescinium(1+) + H2O <-> putrescine + CO(2) + NH4(+)  (intracellular)
   Genes: G432_04135

5. N2-succinyl-L-arginine iminohydrolase (decarboxylating), EC 2.6.1.69, 3.5.3.23
   2 H(+) + N(2)-(3-carboxylatopropionyl)-L-arginine(1-) + 2 H2O <-> N(2)-succinyl-L-ornithinate(1-) + CO(2) + 2 NH4(+)  (intracellular)
   Genes: G432_01875

6. L-ornithine carboxy-lyase (putrescine-forming), EC 4.1.1.17
   H(+) + L-ornithinium(1+) <-> putrescine + CO(2)  (intracellular)
   Genes: G432_03445 or G432_09905

7. putrescine:pyruvate aminotransferase, EC 2.6.1.-
   putrescine + pyruvate <-> L-alanine zwitterion + 4-ammoniobutanal  (intracellular)
   Genes: G432_10340

8. L-glutamate:NAD+ oxidoreductase (deaminating), EC 1.4.1.2, 1.4.1.3, 1.4.1.4
   H2O + NAD(+) + L-glutamate <-> H(+) + NADH(2-) + NH4(+) + 2-oxoglutarate  (intracellular)
   Genes: G432_05850 or G432_11895 or G432_13000 or G432_13005

9. N2-Acetyl-L-ornithine:2-oxoglutarate aminotransferase, EC 2.6.1.11
   2-oxoglutarate + N(2)-acetyl-L-ornithine zwitterion <-> 2-acetamido-5-oxopentanoate + L-glutamate  (intracellular)
   Genes: G432_02105

10. N-acetyl-L-glutamate-5-semialdehyde:NADP+ 5-oxidoreductase (phosphrylating), EC 1.2.1.38
   H(+) + N-acetyl-L-gamma-glutamyl phosphate(3-) + NADPH <-> 2-acetamido-5-oxopentanoate + NADP(+) + phosphate  (intracellular)
   Genes: G432_17455

11. (S)-1-pyrroline-5-carboxylate:NADP+ oxidoreductase, EC 1.5.1.12
   2 H2O + (S)-1-pyrroline-5-carboxylate + NADP(+) <-> H(+) + NADPH + L-glutamate  (intracellular)
   Genes: G432_17610

12. L-Glutamate:ammonia ligase (ADP-forming), EC 6.3.1.2
   H(+) + L-glutamine zwitterion + ADP + phosphate <-> NH4(+) + ATP + L-glutamate  (intracellular)
   Genes: G432_02715 or G432_10315 or G432_10345

13. (S)-1-pyrroline-5-carboxylate:NAD+ oxidoreductase, EC 1.5.1.-, 1.5.1.12
   2 H2O + (S)-1-pyrroline-5-carboxylate + NAD(+) <-> H(+) + NADH(2-) + L-glutamate  (intracellular)
   Genes: G432_17610

14. acetyl-CoA:L-glutamate N-acetyltransferase, EC 2.1.4.1, 2.3.1.1
   H(+) + CoA + N-acetyl-L-glutamate(2-) <-> acetyl-CoA(4-) + L-glutamate  (intracellular)
   Genes: G432_16240

15. N2-Acetyl-L-ornithine:L-glutamate N-acetyltransferase, EC 2.3.1.35
   L-ornithinium(1+) + N-acetyl-L-glutamate(2-) <-> N(2)-acetyl-L-ornithine zwitterion + L-glutamate  (intracellular)
   Genes: G432_16240

16. N2-Acetyl-L-ornithine amidohydrolase, EC 3.5.1.14, 3.5.1.16
   H2O + N(2)-acetyl-L-ornithine zwitterion <-> L-ornithinium(1+) + acetate  (intracellular)
   Genes: G432_16240

17. L-ornithine ammonia-lyase (cyclizing; L-proline-forming), EC 4.3.1.12
   L-ornithinium(1+) <-> L-proline + NH4(+)  (intracellular)
   Genes: G432_04370

18. R07415, EC 1.4.3.-
   gamma-L-glutamylputrescinium(1+) + H2O + dioxygen <-> gamma-glutamyl-gamma-aminobutyraldehyde + NH4(+) + hydrogen peroxide  (intracellular)
   Genes: G432_10350

19. L-Glutamine amidohydrolase, EC 1.4.1.13, 1.4.7.1, 3.5.1.2, 3.5.1.38, 4.3.3.6, 6.3.5.4, 6.3.5.5
   H2O + L-glutamine zwitterion <-> NH4(+) + L-glutamate  (intracellular)
   Genes: G432_02715 or G432_10315 or G432_10345

20. L-erythro-4-hydroxyglutamate:2-oxoglutarate aminotransferase, EC 2.6.1.1, 2.6.1.23
   2-oxoglutarate + 4-hydroxy-L-glutamate(1-) <-> L-glutamate + D-4-hydroxy-2-oxoglutarate  (intracellular)
   Genes: G432_11895

21. D-4-Hydroxy-2-oxoglutarate glyoxylate-lyase, EC 4.1.1.3, 4.1.2.14, 4.1.3.16
   pyruvate + glyoxylate <-> D-4-hydroxy-2-oxoglutarate  (intracellular)
   Genes: G432_09405

22. D-Aspartate:2-oxoglutarate aminotransferase, EC 2.6.1.21
   4-hydroxy-L-glutamate(1-) + oxaloacetate <-> D-4-hydroxy-2-oxoglutarate + D-aspartate(1-)  (intracellular)
   Genes: G432_11895

23. L-Glutamate 5-semialdehyde:NAD+ oxidoreductase, EC 1.5.1.12
   H2O + L-glutamic 5-semialdehyde zwitterion + NAD(+) <-> 2 H(+) + NADH(2-) + L-glutamate  (intracellular)
   Genes: G432_17610

24. ATP:L-glutamate 5-phosphotransferase, EC 2.7.2.11
   ATP + L-glutamate <-> L-gamma-glutamyl phosphate(2-) + ADP  (intracellular)
   Genes: G432_17290

25. L-glutamate-5-semialdehyde:NADP+ 5-oxidoreductase (phosphorylating), EC 1.2.1.41
   H(+) + L-gamma-glutamyl phosphate(2-) + NADPH <-> L-glutamic 5-semialdehyde zwitterion + NADP(+) + phosphate  (intracellular)
   Genes: G432_04180

26. L-Proline:NADP+ 5-oxidoreductase, EC 1.5.1.2
   2 H(+) + (S)-1-pyrroline-5-carboxylate + NADPH <-> L-proline + NADP(+)  (intracellular)
   Genes: G432_14415 or G432_17610

27. trans-4-Hydroxy-L-proline:NADP+ 5-oxidoreductase, EC 1.5.1.12, 1.5.1.2
   H(+) + H(+) + NADPH + 1-pyrroline-3-hydroxy-5-carboxylate <-> NADP(+) + trans-4-hydroxy-L-proline zwitterion  (intracellular)
   Genes: G432_14415

28. trans-4-Hydroxy-L-proline:NAD+ 5-oxidoreductase, EC 1.5.1.12, 1.5.1.2
   H(+) + H(+) + NADH(2-) + 1-pyrroline-3-hydroxy-5-carboxylate <-> NAD(+) + trans-4-hydroxy-L-proline zwitterion  (intracellular)
   Genes: G432_14415

29. trans-4-Hydroxy-L-proline:(acceptor) oxidoreductase, EC 1.5.-.-, 1.5.1.12, 1.5.99.8
   H(+) + FADH2 + 1-pyrroline-3-hydroxy-5-carboxylate <-> trans-4-hydroxy-L-proline zwitterion + FAD  (intracellular)
   Genes: G432_14415

30. L-Proline:NAD+ 5-oxidoreductase, EC 1.5.1.2, 1.5.99.8
   H(+) + H(+) + NADH(2-) + (S)-1-pyrroline-5-carboxylate <-> L-proline + NAD(+)  (intracellular)
   Genes: G432_14415 or G432_17610

31. L-1-Pyrroline-3-hydroxy-5-carboxylate:NAD+ oxidoreductase, EC 1.5.1.-, 1.5.1.12
   2 H2O + NAD(+) + 1-pyrroline-3-hydroxy-5-carboxylate <-> H(+) + NADH(2-) + 4-hydroxy-L-glutamate(1-)  (intracellular)
   Genes: G432_17610

32. L-1-Pyrroline-3-hydroxy-5-carboxylate:NADP+ oxidoreductase, EC 1.5.1.12
   2 H2O + NADP(+) + 1-pyrroline-3-hydroxy-5-carboxylate <-> H(+) + 4-hydroxy-L-glutamate(1-) + NADPH  (intracellular)
   Genes: G432_17610

33. L-erythro-4-Hydroxyglutamate:NAD+ oxidoreductase, EC 1.5.1.12, 1.5.99.8
   H2O + L-4-hydroxyglutamate semialdehyde + NAD(+) <-> 2 H(+) + NADH(2-) + 4-hydroxy-L-glutamate(1-)  (intracellular)
   Genes: G432_17610

34. N-succinyl-L-glutamate 5-semialdehyde:NAD+ oxidoreductase, EC 1.2.1.71
   2 H(+) + NADH(2-) + N-(3-carboxylatopropanoyl)-L-glutamate(3-) <-> N-succinyl-L-glutamic 5-semialdehyde(2-) + H2O + NAD(+)  (intracellular)
   Genes: G432_18250

35. L-proline:(acceptor) oxidoreductase, EC 1.5.99.8
   H(+) + AH2 + (S)-1-pyrroline-5-carboxylate <-> L-proline + an oxidized electron acceptor  (intracellular)
   Genes: G432_17610 or G432_14415

36. R00135, EC 3.4.11.5
   H2O + a peptide <-> L-proline + a peptide  (intracellular)
   Genes: G432_15655

37. L-Glutamate:NADP+ oxidoreductase (deaminating), EC 1.4.1.13, 1.4.1.2, 1.4.1.3, 1.4.1.4
   H2O + NADP(+) + L-glutamate <-> H(+) + NH4(+) + 2-oxoglutarate + NADPH  (intracellular)
   Genes: G432_05850 or G432_11895 or G432_13000 or G432_13005

38. ATP:N-acetyl-L-glutamate 5-phosphotransferase, EC 2.7.2.8
   ATP + N-acetyl-L-glutamate(2-) <-> N-acetyl-L-gamma-glutamyl phosphate(3-) + ADP  (intracellular)
   Genes: G432_08240

39. succinyl-CoA:L-arginine N2-succinyltransferase, EC 2.3.1.109
   H(+) + CoA + N(2)-(3-carboxylatopropionyl)-L-arginine(1-) <-> L-argininium(1+) + succinyl-CoA(5-)  (intracellular)
   Genes: G432_01870

40. 2-(Nomega-L-arginino)succinate arginine-lyase (fumarate-forming), EC 4.3.2.1
   L-argininium(1+) + fumarate(2-) <-> (N(omega)-L-arginino)succinate(1-)  (intracellular)
   Genes: G432_10550

41. L-Citrulline:L-aspartate ligase (AMP-forming), EC 6.3.4.5
   H(+) + diphosphate(3-) + AMP + (N(omega)-L-arginino)succinate(1-) <-> L-citrulline zwitterion + ATP + L-aspartate(1-)  (intracellular)
   Genes: G432_09580